Glycine biosynthesis I

Organism: Daucus carota
Source: Plant Reactome R-DCA-1119311; GO: glycine biosynthetic process (GO:0006545)

Inferred computationally, by protein orthology, from the curated rice pathway; names of forms and residue numbers follow that pathway's proteins.

Parent pathway: Amino acid biosynthesis

Steps:

Reaction 1: Glycine hydroxymethyltransferase
Reaction: L-Ser + THF => 5,10-methylene-THF + Gly + H2O
Takes place in: cytosol
Enzyme or catalyst: LOC108204590 [mitochondrial matrix], glycine hydroxymethyltransferase activity (EC 2.1.2.1)
Where:
  L-Ser = L-serine zwitterion
  THF = (6S)-5,6,7,8-tetrahydrofolate(2-)
  5,10-methylene-THF = (6R)-5,10-methylenetetrahydrofolic acid
  Gly = glycine zwitterion
Follows, from another pathway: dihydrofolate reductase (in Tetrahydrofolate biosynthesis I)
Leads on, in another pathway, to: folylpolyglutamate synthetase (in Folate polyglutamylation I); Formate--tetrahydrofolate ligase (in Folate polyglutamylation I); a 5,10-methylene-tetrahydrofolate+L-glutamate+ATP->a 5,10-methylene-tetrahydrofolate+phosphate+ADP (in Folate polyglutamylation I)

Genes (1): LOC108204590